Organism: Lolium perenne
Source: MapMan bin assignment (PLAZA 5.0)

Genes assigned to this bin (1):
- V3.Lp_chr3_0G17298

MapMan bin: Cytoskeleton organisation > actin and tubulin folding > post-CCT Tubulin folding pathway > TFC tubulin folding cofactors > cofactor (TFC-A)
Identifier: 20.3.3.1.1
Parent bin: Cytoskeleton organisation > actin and tubulin folding > post-CCT Tubulin folding pathway > TFC tubulin folding cofactors
